Malonyl-CoA biosynthesis in Capsella rubella

Class: Lipid metabolism. Proteins placed by automatic annotation (unreviewed entries).

Sub-pathway: malonyl-CoA from acetyl-CoA
Step 1 of 1: biotin carboxylase (EC 6.3.4.14). Genes: CARUB_v10007754mg (R0FAQ1)
  N(6)-biotinyl-L-lysyl-[protein] + hydrogencarbonate + ATP = N(6)-carboxybiotinyl-L-lysyl-[protein] + ADP + phosphate + H(+) [RHEA:13501]
Step 1 of 1: biotin carboxylase (EC 6.3.4.14); acetyl-CoA carboxylase (EC 6.4.1.2). Genes: CARUB_v10011872mg (R0GKZ5), CARUB_v10008063mg (R0IAN7)
  N(6)-biotinyl-L-lysyl-[protein] + hydrogencarbonate + ATP = N(6)-carboxybiotinyl-L-lysyl-[protein] + ADP + phosphate + H(+) [RHEA:13501]
  hydrogencarbonate + acetyl-CoA + ATP = malonyl-CoA + ADP + phosphate + H(+) [RHEA:11308]
Step 1 of 1: acetyl-CoA carboxytransferase (EC 2.1.3.15). Genes: CARUB_v10022686mg (R0HQL2), accD (A0A0U2EYK4)
  N(6)-carboxybiotinyl-L-lysyl-[protein] + acetyl-CoA = N(6)-biotinyl-L-lysyl-[protein] + malonyl-CoA [RHEA:54728]
